AMP biosynthesis via de novo pathway in Hydrogenovibrio marinus

Class: Purine metabolism. Proteins placed by automatic annotation (unreviewed entries).

Sub-pathway: AMP from IMP
Step 1 of 2: adenylosuccinate synthase (EC 6.3.4.4). Genes: purA (EI16_01690, A0A066ZRZ2)
  IMP + L-aspartate + GTP = N(6)-(1,2-dicarboxyethyl)-AMP + GDP + phosphate + 2 H(+) [RHEA:15753]
Step 2 of 2: adenylosuccinate lyase (EC 4.3.2.2). Genes: EI16_01855 (A0A066ZXK0)
  (2S)-2-[5-amino-1-(5-phospho-beta-D-ribosyl)imidazole-4-carboxamido]succinate = 5-amino-1-(5-phospho-beta-D-ribosyl)imidazole-4-carboxamide + fumarate [RHEA:23920]
  N(6)-(1,2-dicarboxyethyl)-AMP = fumarate + AMP [RHEA:16853]
